A KEGG organism pathway
Organism: Citrobacter farmeri (Prokaryotes > Bacteria > Enterobacteria > Citrobacter)
The steps and any description are KEGG's general ones. This genome's genes are matched to them by orthology.

Reaction sequence 1
Step 1: Ascorbate => L-Ascorbate 6-phosphate. Protein N(pi)-phospho-L-histidine + Ascorbate <=> Protein histidine + L-Ascorbate 6-phosphate (R07671, EC 2.7.1.194). Catalysed by ascorbate PTS system EIIA or EIIAB component: CI104_06205, CI104_08970, CI104_17625, CI104_22450, CI104_24340; ascorbate PTS system EIIB component: CI104_06200, CI104_08990, CI104_17620, CI104_22455, CI104_24360; ascorbate PTS system EIIC component: CI104_06195, CI104_08985, CI104_17615, CI104_22460, CI104_24355.
Step 2: L-Ascorbate 6-phosphate => 3-Dehydro-L-gulonate 6-phosphate. L-Ascorbate 6-phosphate + H2O <=> 3-Dehydro-L-gulonate 6-phosphate (R07677, EC 3.1.1.-). Catalysed by L-ascorbate 6-phosphate lactonase: CI104_22465.
Step 3: 3-Dehydro-L-gulonate 6-phosphate => L-Xylulose 5-phosphate. 3-Dehydro-L-gulonate 6-phosphate + H+ <=> L-Xylulose 5-phosphate + CO2 (R07125, EC 4.1.1.85). Catalysed by 3-dehydro-L-gulonate-6-phosphate decarboxylase: ulaD (CI104_22445).
Step 4: L-Xylulose 5-phosphate => L-Ribulose 5-phosphate. L-Ribulose 5-phosphate <=> L-Xylulose 5-phosphate (R03244, EC 5.1.3.22). Catalysed by L-ribulose-5-phosphate 3-epimerase: CI104_22440, CI104_23920.
Step 5: L-Ribulose 5-phosphate <=> D-Xylulose 5-phosphate (R05850, EC 5.1.3.4). Catalysed by L-ribulose-5-phosphate 4-epimerase: araD (CI104_04760), araD (CI104_23950).

Further reactions
UDP-glucose => UDP-glucuronate. UDP-glucose + H2O + 2 NAD+ <=> UDP-glucuronate + 2 NADH + 2 H+ (R00286, EC 1.1.1.22). Catalysed by UDPglucose 6-dehydrogenase: CI104_16390.
beta-D-Glucuronoside => D-Glucuronate. H2O + beta-D-Glucuronoside <=> D-Glucuronate + Alcohol (R01478, EC 3.2.1.31). Catalysed by beta-glucuronidase: CI104_27285.
L-Galactose => L-Galactono-1,4-lactone. L-Galactose + NAD+ <=> L-Galactono-1,4-lactone + NADH + H+ (R07675, EC 1.1.1.122). Catalysed by D-threo-aldose 1-dehydrogenase: CI104_00345.
D-Glucarate <=> 5-Dehydro-4-deoxy-D-glucarate. D-Glucarate <=> 5-Dehydro-4-deoxy-D-glucarate + H2O (R02752, EC 4.2.1.40). Catalysed by glucarate dehydratase: gudD (CI104_20070).
5-Dehydro-4-deoxy-D-glucarate <=> 2-Hydroxy-3-oxopropanoate + Pyruvate. 5-Dehydro-4-deoxy-D-glucarate <=> Pyruvate + 2-Hydroxy-3-oxopropanoate (R02754, EC 4.1.2.20). Catalysed by 2-dehydro-3-deoxyglucarate aldolase: CI104_03125.
2-Hydroxy-3-oxopropanoate + Pyruvate <=> 2-Dehydro-3-deoxy-D-glucarate (R03277, EC 4.1.2.20). Catalysed by 2-dehydro-3-deoxyglucarate aldolase: CI104_03125.
D-Glucarate <=> 2-Dehydro-3-deoxy-D-glucarate. D-Glucarate <=> 2-Dehydro-3-deoxy-D-glucarate + H2O (R08056, EC 4.2.1.40). Catalysed by glucarate dehydratase: gudD.
L-Galactonate => D-Tagaturonate. L-Galactonate + NAD+ <=> D-Tagaturonate + NADH + H+ (R12146, EC 1.1.1.414). Catalysed by L-galactonate 5-dehydrogenase: CI104_21335.
D-Galactarate <=> 5-Dehydro-4-deoxy-D-glucarate. D-Galactarate <=> 5-Dehydro-4-deoxy-D-glucarate + H2O (R05608, EC 4.2.1.42). Catalysed by galactarate dehydratase: garD (CI104_03115); L-talarate/galactarate dehydratase: CI104_13290.
3-Dehydro-L-gulonate => 3-Dehydro-L-gulonate 6-phosphate. 3-Dehydro-L-gulonate + ATP <=> 3-Dehydro-L-gulonate 6-phosphate + ADP (R07127, EC 2.7.1.53). Catalysed by L-xylulokinase: CI104_23915.

Name of this pathway: Ascorbate and aldarate metabolism - Citrobacter farmeri
KEGG pathway cfar00053
Class: Metabolism > Carbohydrate metabolism

Modules complete in this genome
Ascorbate degradation, ascorbate => D-xylulose-5P (M00550)
